# Zbtb16
Organism: Rattus norvegicus (translated from human by orthology)
Evidence: text mining, prediction, high-throughput screens or automatic expansion of pathway diagrams; not curated as such by hand
Identifier: F7EQW2

Text-mined or predicted regulation:
1. Zbtb16 induces transcription of Zbtb16 [ExTRI; PMID 18000064, 19648967, 21949697, 22558183, 23355739, 24821728]
2. Rara induces transcription of Zbtb16 [ExTRI, GEREDB; PMID 11106752, 21949697, 24821728]
3. Gfi1 induces transcription of Zbtb16 [ExTRI; PMID 19723763]
4. Id2 (DNA-binding protein inhibitor ID-2) induces transcription of Zbtb16 [ExTRI; PMID 19723763]
5. Mecom induces transcription of Zbtb16 [ExTRI, GEREDB; PMID 12200691]
6. Transcription factors without a cited paper, each regulates transcription of Zbtb16: A0A8I5ZMQ8, Fos, Foxa1, Foxp1, Gata2, Hnf4a, Runx1, Spi1, Tal1, Zfp263 [PAZAR, ReMap, DoRothEA confidence B]; A0A8I5ZY95, A0A8I6ADX8, A6HC66, A6HID6, A6HJ62, A6IHU9, A6IUK8, A6JDG0, A6JL60, A6K7B1, A6KC47, Arnt, Atf3, Creb1, E2f6, Eomes, Etv1, Fli1, Fosl1, Gata1, Gata3, Ikzf1, Jun, Kdm5b, Klf1, Lyl1, Meis1, Nfe2, Nme2, Nr2f2, Nr3c1, Onecut1, Pdx1, Pgr, Prdm1, Q6MG87, Runx2, Smad1, Stat5b, Tcf3, Tcf7l2, Thap1, Yy1, Zc3h8, Znf750 [ReMap, DoRothEA confidence D]; Egr1, Esr1, Ets1, Mitf, Prdm14 [PAZAR, DoRothEA confidence D]; Foxo1 [ARACNe-GTEx, ReMap, DoRothEA confidence C]